A KEGG organism pathway
Organism: Bifidobacterium canis SY61
Derived from the reference map by orthology, which does not show that the pathway is active here.
Only part of this genome's gene assignments is listed here.

Reactions:
* UDP-alpha-D-galactose <=> UDP-glucose. UDP-glucose <=> UDP-alpha-D-galactose (R00291, EC 5.1.3.2). Catalysed by UDP-glucose 4-epimerase: galE (BCSY61_04220).
* D-Glucose 1-phosphate <=> alpha-D-Glucose 6-phosphate (R00959, EC 5.4.2.2). Catalysed by phosphoglucomutase: pgm (BCSY61_04570).

Name of this pathway: Galactose metabolism - Bifidobacterium canis SY61
KEGG pathway bfca00052
Class: Metabolism > Carbohydrate metabolism

Modules complete in this genome:
* UDP-Galf biosynthesis, UDP-Glc => UDP-Galf (M01004)
